Organism: Mus musculus
Source: Rat Genome Database disease ontology annotations
Evidence codes: ISO sequence orthology

Genes annotated directly (1):
- Mthfd1 (methylenetetrahydrofolate dehydrogenase (NADP+ dependent), methenyltetrahydrofolate cyclohydrolase, formyltetrahydrofolate synthase): ISO from OMIM; ISO from ClinVar PMID:16199547

Disease: combined immunodeficiency and megaloblastic anemia with or without hyperhomocysteinemia
A vitamin metabolic disorder characterized by combined immunodeficiency, megaloblastic anemia, and variable additional phenotypes including hyperhomocysteinemia, hemolytic uremic syndrome, macrocytosis, epilepsy, hearing loss, retinopathy, mildly impaired intellectual development, lymphopenia involving all subsets, and low T-cell receptor excision circles that has material basis in compound heterozygous mutation in the MTHFD1 gene on chromosome 14q23.
Identifier: DOID:0070742
Synonyms: CIMAH; methylenetetrahydrofolate dehydrogenase 1 deficiency; MTHFD1 deficiency
Parent terms: is a vitamin metabolic disorder; is a autosomal recessive disease; is a combined immunodeficiency; is a megaloblastic anemia
